One subsystem of EMBL GEMs Malonomonas rubra DSM 5091, a genome-scale metabolic model of Malonomonas rubra DSM 5091: 25 reactions and 27 genes.
The model file names no subsystems; reactions are grouped by the subsystem or pathway that their identifiers have in BiGG, VMH, KEGG or MetaCyc, so a group may be only a fragment of its pathway.

1. Phosphoribosylaminoimidazole carboxylase (mutase rxn), EC 5.4.99.18
   5-amino-1-(5-phospho-D-ribosyl)imidazole-4-carboxylate ⇌ 5-phosphoribosyl-5-carboxyaminoimidazole  (cytosol)
   Genes: WP_072906127.1 or WP_072909593.1

2. Aspartate carbamoyltransferase, EC 2.1.3.2
   L-Aspartate + Carbamoyl phosphate → N-Carbamoyl-L-aspartate + H+ + Phosphate  (cytosol)
   Genes: WP_072910073.1

3. Dihydroorotase, EC 3.5.2.3
   (S)-Dihydroorotate + H2O ⇌ N-Carbamoyl-L-aspartate + H+  (cytosol)
   Genes: WP_072910072.1

4. CTP synthase (glutamine), EC 6.3.4.2
   ATP + L-Glutamine + H2O + UTP → ADP + CTP + L-Glutamate + 2 H+ + Phosphate  (cytosol)
   Genes: WP_072905947.1

5. Dihydroorotic acid (menaquinone-8)
   (S)-Dihydroorotate + Menaquinone 8 → Menaquinol 8 + Orotate  (cytosol)
   Genes: WP_072905697.1 and WP_072906209.1

6. Orotate phosphoribosyltransferase, EC 2.4.2.10
   Orotidine 5'-phosphate + Diphosphate ⇌ Orotate + 5-Phospho-alpha-D-ribose 1-diphosphate  (cytosol)
   Genes: WP_072909208.1

7. Glutamine phosphoribosyldiphosphate amidotransferase, EC 2.4.2.14
   L-Glutamine + H2O + 5-Phospho-alpha-D-ribose 1-diphosphate → L-Glutamate + Diphosphate + 5-Phospho-beta-D-ribosylamine  (cytosol)
   Genes: WP_072909209.1

8. Phosphoribosylglycinamide synthase, EC 6.3.4.13
   ATP + Glycine + 5-Phospho-beta-D-ribosylamine ⇌ ADP + N1-(5-Phospho-D-ribosyl)glycinamide + H+ + Phosphate  (cytosol)
   Genes: WP_072906129.1

9. Phosphoribosylglycinamide formyltransferase, EC 2.1.2.2
   10-Formyltetrahydrofolate + N1-(5-Phospho-D-ribosyl)glycinamide ⇌ N2-Formyl-N1-(5-phospho-D-ribosyl)glycinamide + H+ + 5,6,7,8-Tetrahydrofolate  (cytosol)
   Genes: WP_072905703.1

10. Phosphoribosylformylglycinamidine synthase, EC 6.3.5.3
   ATP + N2-Formyl-N1-(5-phospho-D-ribosyl)glycinamide + L-Glutamine + H2O → ADP + 2-(Formamido)-N1-(5-phospho-D-ribosyl)acetamidine + L-Glutamate + H+ + Phosphate  (cytosol)
   Genes: WP_072909210.1 and WP_072909211.1

11. Phosphoribosylaminoimidazole synthase, EC 6.3.3.1
   ATP + 2-(Formamido)-N1-(5-phospho-D-ribosyl)acetamidine → ADP + 5-amino-1-(5-phospho-D-ribosyl)imidazole + 2 H+ + Phosphate  (cytosol)
   Genes: WP_072905701.1

12. Phosphoribosylaminoimidazole carboxylase, EC 6.3.4.18
   5-amino-1-(5-phospho-D-ribosyl)imidazole + ATP + Bicarbonate → 5-phosphoribosyl-5-carboxyaminoimidazole + ADP + H+ + Phosphate  (cytosol)
   Genes: WP_072909593.1

13. Phosphoribosylaminoimidazolecarboxamide formyltransferase, EC 2.1.2.3
   10-Formyltetrahydrofolate + 5-Amino-1-(5-Phospho-D-ribosyl)imidazole-4-carboxamide ⇌ 5-Formamido-1-(5-phospho-D-ribosyl)imidazole-4-carboxamide + 5,6,7,8-Tetrahydrofolate  (cytosol)
   Genes: WP_072906131.1

14. IMP cyclohydrolase, EC 3.5.4.10
   H2O + IMP ⇌ 5-Formamido-1-(5-phospho-D-ribosyl)imidazole-4-carboxamide  (cytosol)
   Genes: WP_072906131.1

15. Dihydoorotic acid dehydrogenase  irreversible, EC 1.3.99.11
   (S)-Dihydroorotate + O2 → Hydrogen peroxide + Orotate  (cytosol)
   Genes: WP_072906834.1

16. Orotidine-5'-phosphate decarboxylase, EC 4.1.1.23
   H+ + Orotidine 5'-phosphate → CO2 + UMP  (cytosol)
   Genes: WP_072908890.1

17. Phosphoribosylaminoimidazolesuccinocarboxamide synthase, EC 6.3.2.6
   5-amino-1-(5-phospho-D-ribosyl)imidazole-4-carboxylate + L-Aspartate + ATP → (S)-2-[5-Amino-1-(5-phospho-D-ribosyl)imidazole-4-carboxamido]succinate + ADP + H+ + Phosphate  (cytosol)
   Genes: WP_072905041.1

18. Adenylosuccinate lyase, EC 4.3.2.2
   (S)-2-[5-Amino-1-(5-phospho-D-ribosyl)imidazole-4-carboxamido]succinate ⇌ 5-Amino-1-(5-Phospho-D-ribosyl)imidazole-4-carboxamide + Fumarate  (cytosol)
   Genes: WP_072904897.1

19. Adenylsuccinate lyase, EC 4.3.2.2
   N6-(1,2-Dicarboxyethyl)-AMP ⇌ AMP + Fumarate  (cytosol)
   Genes: WP_072904897.1

20. Fumarate dependent DHORD, EC 1.3.98.1
   (S)-Dihydroorotate + Fumarate → Orotate + Succinate  (cytosol)
   Genes: WP_072906834.1

21. Adenylosuccinate synthase, EC 6.3.4.4
   L-Aspartate + GTP + IMP → N6-(1,2-Dicarboxyethyl)-AMP + GDP + 2 H+ + Phosphate  (cytosol)
   Genes: WP_072908520.1

22. GMP reductase, EC 1.7.1.7
   GMP + 2 H+ + NADPH → IMP + NADP+ + Ammonium  (cytosol)
   Genes: WP_072904974.1

23. IMP dehydrogenase, EC 1.1.1.205
   H2O + IMP + NAD+ → H+ + NADH + Xanthosine 5'-phosphate  (cytosol)
   Genes: WP_072904990.1 or WP_072906614.1 or WP_072907864.1 or WP_072909958.1

24. GMP synthase, EC 6.3.5.2
   ATP + Ammonium + Xanthosine 5'-phosphate → AMP + GMP + 2 H+ + Diphosphate  (cytosol)
   Genes: WP_072910198.1

25. GMP synthase, EC 6.3.5.2
   ATP + L-Glutamine + H2O + Xanthosine 5'-phosphate → AMP + L-Glutamate + GMP + 2 H+ + Diphosphate  (cytosol)
   Genes: WP_072904989.1 or WP_072910198.1

Subsystem: Purine and Pyrimidine Biosynthesis